Tryptophan metabolism - Pseudomonas sichuanensis
KEGG pathway psih00380
Organism: Pseudomonas sichuanensis (Prokaryotes > Bacteria > other Gammaproteobacteria > Pseudomonas)
Projected from a reference pathway through KEGG orthologs, so not all of it need apply to this organism.
Class: Metabolism > Amino acid metabolism

Reactions:
- 5-Hydroxy-L-tryptophan => Serotonin. 5-Hydroxy-L-tryptophan <=> Serotonin + CO2 (R02701, EC 4.1.1.28). Catalysed by aromatic-L-amino-acid/L-tryptophan decarboxylase: LOY51_11030.
- L-Tryptophan => Tryptamine. L-Tryptophan <=> Tryptamine + CO2 (R00685, EC 4.1.1.105, 4.1.1.28). Catalysed by aromatic-L-amino-acid/L-tryptophan decarboxylase: LOY51_11030.
- 3-Hydroxyanthranilate => Cinnavalininate. 2 3-Hydroxyanthranilate + 4 Oxygen <=> Cinnavalininate + 2 Superoxide + 2 Hydrogen peroxide + 2 H+ (R02670, EC 1.11.1.21, 1.11.1.6). Catalysed by catalase: katE (LOY51_00355), LOY51_02705; catalase-peroxidase: katG (LOY51_11055).
- Indole-3-acetaldehyde => Indole-3-acetate. Indole-3-acetaldehyde + NAD+ + H2O <=> Indole-3-acetate + NADH + H+ (R02678, EC 1.2.1.3). Catalysed by aldehyde dehydrogenase (NAD+): LOY51_15665.
- (Indol-3-yl)acetamide => Indole-3-acetate. (Indol-3-yl)acetamide + H2O <=> Indole-3-acetate + Ammonia (R03096, EC 3.5.1.4). Catalysed by amidase: LOY51_17480.
- 3-Hydroxykynurenamine => 4,8-Dihydroxyquinoline. 3-Hydroxykynurenamine + Oxygen <=> 4,8-Dihydroxyquinoline + Ammonia + Hydrogen peroxide (R04907, EC 1.4.3.4). Catalysed by monoamine oxidase: LOY51_24720.
- 2-Oxoadipate => Glutaryl-CoA. 2-Oxoadipate + CoA + NAD+ <=> Glutaryl-CoA + CO2 + NADH + H+ (R01933, EC 1.2.1.-). Catalysed by dihydrolipoyl dehydrogenase: lpdA (LOY51_18745), lpdA (LOY51_19595), lpdA (LOY51_26745); 2-oxoglutarate dehydrogenase E2 component (dihydrolipoamide succinyltransferase): odhB (LOY51_18750).
- Glutaryl-CoA => Crotonoyl-CoA. Glutaryl-CoA + Electron-transferring flavoprotein <=> Crotonoyl-CoA + Reduced electron-transferring flavoprotein + CO2 (R02488, EC 1.3.8.6). Catalysed by glutaryl-CoA dehydrogenase: LOY51_00580.
- Crotonoyl-CoA => (S)-3-Hydroxybutanoyl-CoA. (S)-3-Hydroxybutanoyl-CoA <=> Crotonoyl-CoA + H2O (R03026, EC 4.2.1.17). Catalysed by enoyl-CoA hydratase: LOY51_13115, LOY51_18440; 3-hydroxyacyl-CoA dehydrogenase / enoyl-CoA hydratase / 3-hydroxybutyryl-CoA epimerase / enoyl-CoA isomerase: fadB (LOY51_09005).
- (S)-3-Hydroxybutanoyl-CoA => Acetoacetyl-CoA. (S)-3-Hydroxybutanoyl-CoA + NAD+ <=> Acetoacetyl-CoA + NADH + H+ (R01975, EC 1.1.1.35). Catalysed by 3-hydroxyacyl-CoA dehydrogenase / enoyl-CoA hydratase / 3-hydroxybutyryl-CoA epimerase / enoyl-CoA isomerase: fadB.
- Acetoacetyl-CoA => Acetyl-CoA. 2 Acetyl-CoA <=> CoA + Acetoacetyl-CoA (R00238, EC 2.3.1.9). Catalysed by acetyl-CoA C-acetyltransferase: LOY51_04360, LOY51_12215, LOY51_18450, LOY51_23665.
- 5-Hydroxykynurenine => 5-Hydroxykynurenamine. 5-Hydroxykynurenamine + CO2 <=> 5-Hydroxykynurenine (R04909, EC 4.1.1.28). Catalysed by aromatic-L-amino-acid/L-tryptophan decarboxylase: LOY51_11030.
- 5-Hydroxykynurenamine => 4,6-Dihydroxyquinoline. 5-Hydroxykynurenamine + H2O + Oxygen <=> 4,6-Dihydroxyquinoline + Ammonia + Hydrogen peroxide + H2O (R04908, EC 1.4.3.4). Catalysed by monoamine oxidase: LOY51_24720.
- Serotonin => 5-Hydroxyindoleacetaldehyde. Serotonin + H2O + Oxygen <=> 5-Hydroxyindoleacetaldehyde + Ammonia + Hydrogen peroxide (R02908, EC 1.4.3.4). Catalysed by monoamine oxidase: LOY51_24720.
- 5-Hydroxyindoleacetaldehyde => 5-Hydroxyindoleacetate. 5-Hydroxyindoleacetaldehyde + NAD+ + H2O <=> 5-Hydroxyindoleacetate + H+ + NADH (R04903, EC 1.2.1.3). Catalysed by aldehyde dehydrogenase (NAD+): LOY51_15665.
- Tryptamine => Indole-3-acetaldehyde. Tryptamine + H2O + Oxygen <=> Indole-3-acetaldehyde + Ammonia + Hydrogen peroxide (R02173, EC 1.4.3.4). Catalysed by monoamine oxidase: LOY51_24720.

Compounds on the reference map, across all species:
Acetyl-CoA; L-Tryptophan; Anthranilate; 2-Oxoadipate; L-Kynurenine; Indolepyruvate; Acetoacetyl-CoA; Tryptamine; Indole; Glutaryl-CoA; 3-Hydroxyanthranilate; Indole-3-acetaldehyde; 5-Hydroxy-L-tryptophan; Serotonin; Crotonoyl-CoA; Indole-3-acetate; Indole-3-ethanol; N-Acetylserotonin; 7,8-Dihydroxykynurenate; (S)-3-Hydroxybutanoyl-CoA; 7,8-Dihydro-7,8-dihydroxykynurenate; 4-(2-Aminophenyl)-2,4-dioxobutanoate; Melatonin; 4-Hydroxy-2-quinolinecarboxylic acid; 2-Aminophenol; 2-Aminophenoxazin-3-one; N-Acetylisatin; 2-Aminomuconate; N-Acetylindoxyl; Xanthurenic acid; (Indol-3-yl)acetamide; L-Formylkynurenine; 2,3-Dihydroxyindole; Indole-3-acetaldehyde oxime; 3-Indoleacetonitrile; 3-Hydroxy-L-kynurenine; (Indol-3-yl)glycolaldehyde; gamma-Oxalocrotonate; 2-Formylaminobenzaldehyde; Quinolinate; 2-Aminomuconate semialdehyde; 2-Amino-3-carboxymuconate semialdehyde; 5-Hydroxyindoleacetaldehyde; 5-Hydroxyindoleacetate; 3-Hydroxykynurenamine; 4,8-Dihydroxyquinoline; 5-Hydroxykynurenamine; 4,6-Dihydroxyquinoline; Cinnavalininate; 5-(3'-Carboxy-3'-oxopropenyl)-4,6-dihydroxypicolinate; Formyl-N-acetyl-5-methoxykynurenamine; 6-Hydroxymelatonin; 3-Methylindolepyruvate; 4-(2-Amino-3-hydroxyphenyl)-2,4-dioxobutanoate; 5-Hydroxyindolepyruvate; Formyl-5-hydroxykynurenamine; 5-Hydroxy-N-formylkynurenine; 5-Hydroxykynurenine; 4-(2-Amino-5-hydroxyphenyl)-2,4-dioxobutanoate; Formylanthranilate; 5-(2'-Formylethyl)-4,6-dihydroxypicolinate; 5-(2'-Carboxyethyl)-4,6-dihydroxypicolinate; 5-(3'-Carboxy-3'-oxopropyl)-4,6-dihydroxypicolinate; Indoxyl; 5-Methoxytryptamine; 5-Methoxyindoleacetate; 6-Hydroxykynurenate; 8-Methoxykynurenate; 3-Methoxyanthranilate; 5-Hydroxyindoleacetylglycine; 3-Methyldioxyindole; 2-Formaminobenzoylacetate; Glucobrassicin; N-Methylserotonin; N-Methyltryptamine; Skatole; Picolinic acid; Indolylmethylthiohydroximate; Indolylmethyl-desulfoglucosinolate; S-(Indolylmethylthiohydroximoyl)-L-cysteine; N-Hydroxyl-tryptamine; (R)-(Indol-3-yl)lactate; 2-Oxoindole-3-acetate; Didemethylasterriquinone D

Related pathways:
- Glycolysis / Gluconeogenesis; Benzoate degradation; Phenylalanine, tyrosine and tryptophan biosynthesis; Aminobenzoate degradation; Nicotinate and nicotinamide metabolism
